Organism: Brucella pseudogrignonensis. Proteins placed by automatic annotation (unreviewed entries).

Sub-pathway: AMP from IMP
Step 1 of 2: adenylosuccinate synthase (EC 6.3.4.4). Genes: purA (CEV34_0920, A0A1A9FLE5)
  IMP + L-aspartate + GTP = N(6)-(1,2-dicarboxyethyl)-AMP + GDP + phosphate + 2 H(+) [RHEA:15753]
Step 2 of 2: adenylosuccinate lyase (EC 4.3.2.2). Genes: purB (CEV34_2835, A0A256GDS4)
  (2S)-2-[5-amino-1-(5-phospho-beta-D-ribosyl)imidazole-4-carboxamido]succinate = 5-amino-1-(5-phospho-beta-D-ribosyl)imidazole-4-carboxamide + fumarate [RHEA:23920]
  N(6)-(1,2-dicarboxyethyl)-AMP = fumarate + AMP [RHEA:16853]

Pathway: AMP biosynthesis via de novo pathway (purine metabolism) in Brucella pseudogrignonensis.
